A KEGG organism pathway
Organism: Paracoccus saliphilus (Prokaryotes > Bacteria > Alphaproteobacteria > Paracoccus)
Derived from the reference map by orthology, which does not show that the pathway is active here.

Reactions
- Glucosylceramide => N-Acylsphingosine. Glucosylceramide + H2O <=> D-Glucose + N-Acylsphingosine (R01498, EC 3.2.1.45). Catalysed by non-lysosomal glucosylceramidase: JHX88_00385.
- D-Glucosylsphingosine => Sphingosine. D-Glucosylsphingosine + H2O <=> D-Glucose + Sphingosine (R13178, EC 3.2.1.45). Catalysed by non-lysosomal glucosylceramidase: JHX88_00385.

This pathway is Sphingolipid metabolism - Paracoccus saliphilus.
KEGG pathway psap00600
Class: Metabolism > Lipid metabolism
